Organism: Aegilops tauschii

Inferred computationally, by protein orthology, from the curated rice pathway; names of forms and residue numbers follow that pathway's proteins.

Steps (the source gives no order; links and order are inferred where one step's product is used by another):

Step 1: FAD+propionyl-CoA->FADH2+Aacrylyl-CoA
Inputs: FAD + PROP-CoA
Outputs: FADH2 + acryloyl-CoA
Takes place in: mitochondrial matrix
Enzyme or catalyst: Homologues of acyl-coenzyme A oxidase (LOC_OS11G39220.1), oxidoreductase activity, acting on the CH-CH group of donors (EC 1.3)
Where:
  PROP-CoA = propionyl-CoA(4-)
  Homologues of acyl-coenzyme A oxidase (LOC_OS11G39220.1) = any of LOC109747304, AET7Gv20557900
Followed by: step 2

Step 2: acrylyl-CoA+H2O->3-hydroxypropionyl-CoA
Inputs: acryloyl-CoA + H2O
Outputs: 3-hydroxypropionyl-CoA
Takes place in: mitochondrial matrix
Enzyme or catalyst: Homologues of enoyl-CoA hydratase (LOC_Os02g17390), enoyl-CoA hydratase activity (EC 4.2.1.17)
Where:
  3-hydroxypropionyl-CoA = 3-hydroxypropanoyl-CoA
  Homologues of enoyl-CoA hydratase (LOC_Os02g17390) = any of LOC109739968, LOC109751016

Members (4): AET7Gv20557900, LOC109739968, LOC109747304, LOC109751016

Pathway: Beta-alanine biosynthesis II
Plant Reactome R-ATA-1119445; GO: obsolete beta-alanine biosynthetic process via 3-hydroxypropionate (GO:0033395)

Parent pathway: Amino acid biosynthesis